AGORA2 Bacteroides uniformis ERR2221253: Biotin metabolism
Organism: Bacteroides uniformis ERR2221253
4 reactions and 6 genes.

reaction | equation | compartment | EC | gene rule | PMID
AOXSr: 8-amino-7-oxononanoate synthase | L-alanine + H+ + Pimeloyl-CoA <=> 8-Amino-7-oxononanoate + CO2 + CoA | cytosol | 2.3.1.47 | ERR2221253.contigs.RAST.CDS.733 or ERR2221253.contigs.RAST.CDS.2402 | -
AMAOTr: adenosylmethionine-8-amino-7-oxononanoate transaminase | 8-Amino-7-oxononanoate + S-Adenosyl-L-methionine <=> S-Adenosyl-4-methylthio-2-oxobutanoate + 7,8-Diaminononanoate | cytosol | 2.6.1.62 | ERR2221253.contigs.RAST.CDS.732 | -
DBTS: dethiobiotin synthase | ATP + CO2 + 7,8-Diaminononanoate => ADP + Dethiobiotin + 3 H+ + phosphate | cytosol | 6.3.3.3 | ERR2221253.contigs.RAST.CDS.736 | -
BTNCLi: biotin-carboxyl-carrier-protein:carbon-dioxide ligase (ADP-forming) | Holocarboxylase (biotin covalent bound to Lys residue of apoC) + ATP + Bicarbonate => ADP + Carboxybiotin-carboxyl-carrier protein + H+ + phosphate | cytosol | - | unknown gene and ERR2221253.contigs.RAST.CDS.3025 and ERR2221253.contigs.RAST.CDS.3026 and unknown gene | -

Genes: ERR2221253.contigs.RAST.CDS.732, ERR2221253.contigs.RAST.CDS.733, ERR2221253.contigs.RAST.CDS.2402, ERR2221253.contigs.RAST.CDS.3025, ERR2221253.contigs.RAST.CDS.3026, ERR2221253.contigs.RAST.CDS.736